One subsystem of AGORA2 Bacteroides sp D2, a genome-scale metabolic model of Bacteroides sp D2, version 2.01: 39 reactions and 20 genes.

- Acetyl-CoA + D-Glucosamine 1-phosphate => N-Acetyl-D-glucosamine 1-phosphate + CoA + H+ in the cytosol. glucosamine-1-phosphate N-acetyltransferase (EC 2.3.1.157), encoded by 556259.3.5063_5_4.peg.
- ATP + Ammonium + Undecaprenyl-diphospho-N-acetylmuramoyl-(N-acetylglucosamine)-L-alanyl-D-glutamyl-L-lysyl-D-alanyl-D-alanine => ADP + H+ + phosphate + Undecaprenyl-diphospho-N-acetylmuramoyl-(N-acetylglucosamine)-L-alanyl-D-glutaminyl-L-lysyl-D-alanyl-D-alanine in the cytosol. glutamine synthetase (uaaAgld) (EC 6.3.1.2), encoded by 556259.3.peg.4720.
- D-Glucosamine 1-phosphate <=> D-Glucosamine 6-phosphate in the cytosol. phosphoglucosamine mutase (EC 5.4.2.10), encoded by 556259.3.1531_3.peg.
- Prenol-45n teichoic acid + 45 UDPglucose <=> 45 H+ + Prenol-45n teichoic acid-glucose substituted + 45 UDP in the cytosol. Polyglycerol-phosphate alpha-glucosyltransferase, encoded by 556259.3.peg.209.
- dTDP-4-dehydro-6-deoxy-alpha-D-glucose(2-) => dTDP-4-dehydro-6-deoxy-L-mannose(2-) in the cytosol. DTDP-4-Dehydrorhamnose 3, 5-Epimerase (EC 5.1.3.13), encoded by 556259.3.peg.450 or 556259.3.peg.4565 or 556259.3.peg.4760.
- Myristoyllipoteichoic acid (n=24), linked, unsubstituted + 24 UDPglucose <=> 24 H+ + Myristoyllipoteichoic acid (n=24), linked, glucose substituted + 24 UDP in the cytosol. Myristoyl-lipoteichoic acid synthesis n=24 linked glucose substituted, encoded by 556259.3.peg.209.
- Palmitoyllipoteichoic acid (n=24), linked, unsubstituted + 24 UDPglucose <=> 24 H+ + Palmitoyllipoteichoic acid (n=24), linked, glucose substituted + 24 UDP in the cytosol. Palmitoyl-lipoteichoic acid synthesis n=24 linked glucose substituted, encoded by 556259.3.peg.209.
- Stearoyllipoteichoic acid (n=24), linked, unsubstituted + 24 UDPglucose <=> 24 H+ + Stearoyllipoteichoic acid (n=24), linked, glucose substituted + 24 UDP in the cytosol. Stearoyl-lipoteichoic acsd synthesis n=24 linked glucose substituted, encoded by 556259.3.peg.209.
- Anteisopentadecanoyllipoteichoic acid (n=24), linked, unsubstituted + 24 UDPglucose <=> Anteisopentadecanoyllipoteichoic acid (n=24), linked, glucose substituted + 24 H+ + 24 UDP in the cytosol. Anteisopentadecanoyl-lipoteichoic acid synthesis n=24 linked glucose substituted, encoded by 556259.3.peg.209.
- Anteisoheptadecanoyllipoteichoic acid (n=24), linked, unsubstituted + 24 UDPglucose <=> Anteisoheptadecanoyllipoteichoic acid (n=24), linked, glucose substituted + 24 H+ + 24 UDP in the cytosol. Anteisoheptadecanoyl-lipoteichoic acid synthesis n=24 linked glucose substituted, encoded by 556259.3.peg.209.
- Isotetradecanoyllipoteichoic acid (n=24), linked, unsubstituted + 24 UDPglucose <=> 24 H+ + Isotetradecanoyllipoteichoic acid (n=24), linked, glucose substituted + 24 UDP in the cytosol. Isotetradecanoyl-lipoteichoic acid synthesis n=24 linked glucose substituted, encoded by 556259.3.peg.209.
- Isopentadecanoyllipoteichoic acid (n=24), linked, unsubstituted + 24 UDPglucose <=> 24 H+ + Isopentadecanoyllipoteichoic acid (n=24), linked, glucose substituted + 24 UDP in the cytosol. Isopentadecanoyl-lipoteichoic acid synthesis n=24 linked glucose substituted, encoded by 556259.3.peg.209.
- Isohexadecanoyllipoteichoic acid (n=24), linked, unsubstituted + 24 UDPglucose <=> 24 H+ + Isohexadecanoyllipoteichoic acid (n=24), linked, glucose substituted + 24 UDP in the cytosol. Isohexadecanoyl-lipoteichoic acid synthesis n=24 linked glucose substituted, encoded by 556259.3.peg.209.
- Isoheptadecanoyllipoteichoic acid (n=24), linked, unsubstituted + 24 UDPglucose <=> 24 H+ + Isoheptadecanoyllipoteichoic acid (n=24), linked, glucose substituted + 24 UDP in the cytosol. Isoheptadecanoyl-lipoteichoic acid synthesis n=24 linked glucose substituted, encoded by 556259.3.peg.209.
- Myristoyllipoteichoic acid (n=24), linked, unsubstituted + 24 UDP-N-acetyl-alpha-D-glucosamine(2-) <=> 24 H+ + Myristoyllipoteichoic acid (n=24), linked, N-acetyl-D-glucosamine + 24 UDP in the cytosol. myristoyl-lipoteichoic acid synthesis (n=24), linked, N-acetylglucosamine substituted (EC 2.7.8.-), encoded by 556259.3.peg.4361.
- Palmitoyllipoteichoic acid (n=24), linked, unsubstituted + 24 UDP-N-acetyl-alpha-D-glucosamine(2-) <=> 24 H+ + Palmitoyllipoteichoic acid (n=24), linked, N-acetyl-D-glucosamine + 24 UDP in the cytosol. palmitoyl-lipoteichoic acid synthesis (n=24), linked, N-acetylglucosamine substituted (EC 2.7.8.-), encoded by 556259.3.peg.4361.
- Stearoyllipoteichoic acid (n=24), linked, unsubstituted + 24 UDP-N-acetyl-alpha-D-glucosamine(2-) <=> 24 H+ + Stearoyllipoteichoic acid (n=24), linked, N-acetyl-D-glucosamine + 24 UDP in the cytosol. stearoyl-lipoteichoic acid synthesis (n=24), linked, N-acetylglucosamine substituted (EC 2.7.8.-), encoded by 556259.3.peg.4361.
- Anteisopentadecanoyllipoteichoic acid (n=24), linked, unsubstituted + 24 UDP-N-acetyl-alpha-D-glucosamine(2-) <=> Anteisopentadecanoyllipoteichoic acid (n=24), linked, N-acetyl-D-glucosamine + 24 H+ + 24 UDP in the cytosol. anteisopentadecanoyl-lipoteichoic acid synthesis (n=24), linked, N-acetylglucosamine substituted (EC 2.7.8.-), encoded by 556259.3.peg.4361.
- Anteisoheptadecanoyllipoteichoic acid (n=24), linked, unsubstituted + 24 UDP-N-acetyl-alpha-D-glucosamine(2-) <=> Anteisoheptadecanoyllipoteichoic acid (n=24), linked, N-acetyl-D-glucosamine + 24 H+ + 24 UDP in the cytosol. anteisoheptadecanoyl-lipoteichoic acid synthesis (n=24), linked, N-acetylglucosamine substituted (EC 2.7.8.-), encoded by 556259.3.peg.4361.
- Isotetradecanoyllipoteichoic acid (n=24), linked, unsubstituted + 24 UDP-N-acetyl-alpha-D-glucosamine(2-) <=> 24 H+ + Isotetradecanoyllipoteichoic acid (n=24), linked, N-acetyl-D-glucosamine + 24 UDP in the cytosol. isotetradecanoyl-lipoteichoic acid synthesis (n=24), linked, N-acetylglucosamine substituted (EC 2.7.8.-), encoded by 556259.3.peg.4361.
- Isopentadecanoyllipoteichoic acid (n=24), linked, unsubstituted + 24 UDP-N-acetyl-alpha-D-glucosamine(2-) <=> 24 H+ + Isopentadecanoyllipoteichoic acid (n=24), linked, N-acetyl-D-glucosamine + 24 UDP in the cytosol. isopentadecanoyl-lipoteichoic acid synthesis (n=24), linked, N-acetylglucosamine substituted (EC 2.7.8.-), encoded by 556259.3.peg.4361.
- Isohexadecanoyllipoteichoic acid (n=24), linked, unsubstituted + 24 UDP-N-acetyl-alpha-D-glucosamine(2-) <=> 24 H+ + Isohexadecanoyllipoteichoic acid (n=24), linked, N-acetyl-D-glucosamine + 24 UDP in the cytosol. isohexadecanoyl-lipoteichoic acid synthesis (n=24), linked, N-acetylglucosamine substituted (EC 2.7.8.-), encoded by 556259.3.peg.4361.
- Isoheptadecanoyllipoteichoic acid (n=24), linked, unsubstituted + 24 UDP-N-acetyl-alpha-D-glucosamine(2-) <=> 24 H+ + Isoheptadecanoyllipoteichoic acid (n=24), linked, N-acetyl-D-glucosamine + 24 UDP in the cytosol. isoheptadecanoyl-lipoteichoic acid synthesis (n=24), linked, N-acetylglucosamine substituted (EC 2.7.8.-), encoded by 556259.3.peg.4361.
- H+ + NADPH + UDP-N-acetyl-3-O-(1-carboxyvinyl)-D-glucosamine => NADP+ + UDP-N-acetylmuramate in the cytosol. UDP-N-acetylenolpyruvoylglucosamine reductase (EC 1.1.1.158), encoded by 556259.3.peg.3559.
- L-alanine + ATP + UDP-N-acetylmuramate => ADP + H+ + phosphate + UDP-N-acetylmuramoyl-L-alanine in the cytosol. UDP-N-acetylmuramoyl-L-alanine synthetase (EC 6.3.2.8), encoded by 556259.3.peg.2820.
- ATP + D-Glutamate + UDP-N-acetylmuramoyl-L-alanine => ADP + H+ + phosphate + UDP-N-acetylmuramoyl-L-alanyl-D-glutamate in the cytosol. UDP-N-acetylmuramoyl-L-alanyl-D-glutamate synthetase (EC 6.3.2.9), encoded by 556259.3.peg.2817.
- meso-2,6-Diaminoheptanedioate + ATP + UDP-N-acetylmuramoyl-L-alanyl-D-glutamate => ADP + H+ + phosphate + UDP-N-acetylmuramoyl-L-alanyl-D-gamma-glutamyl-meso-2,6-diaminopimelate in the cytosol. UDP-N-acetylmuramoyl-L-alanyl-D-glutamyl-meso-2,6-diaminopimelate synthetase (EC 6.3.2.13), encoded by 556259.3.peg.2815.
- D-Alanyl-D-alanine + ATP + UDP-N-acetylmuramoyl-L-alanyl-D-gamma-glutamyl-meso-2,6-diaminopimelate => ADP + H+ + phosphate + UDP-N-acetylmuramoyl-L-alanyl-D-glutamyl-meso-2,6-diaminopimeloyl-D-alanyl-D-alanine in the cytosol. UDP-N-acetylmuramoyl-L-alanyl-D-glutamyl-meso-2,6-diaminopimeloyl-D-alanyl-D-alanine synthetase (EC 6.3.2.15), encoded by 556259.3.peg.1433 or 556259.3.peg.2617.
- Undecaprenyl phosphate + UDP-N-acetylmuramoyl-L-alanyl-D-glutamyl-meso-2,6-diaminopimeloyl-D-alanyl-D-alanine => Undecaprenyl-diphospho-N-acetylmuramoyl-L-alanyl-D-glutamyl-meso-2,6-diaminopimeloyl-D-alanyl-D-alanine + UMP in the cytosol. phospho-N-acetylmuramoyl-pentapeptide-transferase (meso-2,6-diaminopimelate) (EC 2.7.8.13), encoded by 556259.3.peg.2816.
- UDP-N-acetyl-alpha-D-glucosamine(2-) + Undecaprenyl-diphospho-N-acetylmuramoyl-L-alanyl-D-glutamyl-meso-2,6-diaminopimeloyl-D-alanyl-D-alanine => H+ + Undecaprenyl-diphospho-N-acetylmuramoyl-(N-acetylglucosamine)-L-ala-D-glu-meso-2,6-diaminopimeloyl-D-ala-D-ala + UDP in the cytosol. UDP-N-acetylglucosamine-N-acetylmuramyl-(pentapeptide)pyrophosphoryl-undecaprenol N-acetylglucosamine transferase (EC 2.4.1.227), encoded by 556259.3.peg.2819.
- ATP + Ammonium + Undecaprenyl-diphospho-N-acetylmuramoyl-(N-acetylglucosamine)-L-ala-D-glu-meso-2,6-diaminopimeloyl-D-ala-D-ala => ADP + H+ + phosphate + Undecaprenyl-diphospho-N-acetylmuramoyl-(N-acetylglucosamine)-L-alanyl-D-glutaminyl-meso-2,6-diaminopimeloyl-D-alanyl-D-alanine in the cytosol. glutamine synthetase (uaagmda) (EC 6.3.1.2), encoded by 556259.3.peg.4720.
- Peptidoglycan polymer (n-1 subunits) + H+ + Undecaprenyl-diphospho-N-acetylmuramoyl-(N-acetylglucosamine)-L-ala-D-glu-meso-2,6-diaminopimeloyl-D-ala-D-ala => Peptidoglycan polymer (n subunits) + CO2 + Undecaprenyl diphosphate in the cytosol. Peptidoglycan subunit synthesis, encoded by 556259.3.peg.4874 or 556259.3.peg.695.
- H2O + Undecaprenyl diphosphate => H+ + phosphate + Undecaprenyl phosphate in the cytosol. undecaprenyl-diphosphatase (EC 3.6.1.27), encoded by 556259.3.peg.1877.
- UDP-N-acetyl-alpha-D-glucosamine(2-) + Undecaprenyl phosphate => UMP + Undecaprenyl diphospho N-acetyl-glucosamine in the cytosol. UDP-N-acetylglucosamine:undecaprenylphosphate N-acetylglucosamine -1-phosphate transferase (EC 2.7.8.33), encoded by 556259.3.peg.4361.
- UDP-N-acetylmuramoyl-L-alanyl-gamma-D-glutamyl-L-lysyl-D-alanyl-D-alanine + Undecaprenyl phosphate => Undecaprenyl-diphospho-N-acetylmuramoyl-L-alanyl-gamma-D-glutamyl-L-lysyl-D-alanyl-D-alanine + UMP in the cytosol. phospho-N-acetylmuramoyl-pentapeptide-transferase (gamma-glutamate) (EC 2.7.8.13), encoded by 556259.3.peg.2816.
- Undecaprenyl-diphospho-N-acetylmuramoyl-L-alanyl-gamma-D-glutamyl-L-lysyl-D-alanyl-D-alanine + UDP-N-acetyl-alpha-D-glucosamine(2-) => H+ + Undecaprenyl-diphospho-N-acetylmuramoyl-(N-acetylglucosamine)-L-alanyl-gamma-D-glutamyl-L-lysyl-D-alanyl-D-alanine + UDP in the cytosol. UDP-N-acetylglucosamine-N-acetylmuramyl-(pentapeptide)pyrophosphoryl-undecaprenol N-acetylglucosamine transferase (EC 2.4.1.227), encoded by 556259.3.peg.2819.
- ATP + Ammonium + Undecaprenyl-diphospho-N-acetylmuramoyl-(N-acetylglucosamine)-L-alanyl-gamma-D-glutamyl-L-lysyl-D-alanyl-D-alanine => ADP + H+ + phosphate + Undecaprenyl-diphospho-N-acetylmuramoyl-(N-acetylglucosamine)-L-alanyl-D-isoglutaminyl-L-lysyl-D-alanyl-D-alanine in the cytosol. glutamine synthetase (uaaGgla) (EC 6.3.1.2), encoded by 556259.3.peg.4720.
- Farnesyl diphosphate + 8 Isopentenyl diphosphate => 8 Diphosphate + Undecaprenyl diphosphate in the cytosol. Undecaprenyl diphosphate synthase (EC 2.5.1.31), no gene assigned.
- 2-Octaprenyl-6-methoxy-1,4-benzoquinone + S-Adenosyl-L-methionine => 2-Octaprenyl-3-methyl-6-methoxy-1,4-benzoquinone + S-Adenosyl-L-homocysteine + H+ in the cytosol. URFGTT (EC 2.1.1.-), encoded by 556259.3.1273_13.peg.

Genes: 556259.3.peg.4361, 556259.3.5063_5_4.peg, 556259.3.peg.4720, 556259.3.peg.2816, 556259.3.peg.4874, 556259.3.peg.695, 556259.3.1531_3.peg, 556259.3.peg.209, 556259.3.peg.450, 556259.3.peg.4565, 556259.3.peg.4760, 556259.3.peg.2815, 556259.3.peg.2819, 556259.3.peg.2817, 556259.3.peg.2820, 556259.3.peg.3559, 556259.3.peg.1877, 556259.3.peg.1433, 556259.3.peg.2617, 556259.3.1273_13.peg

Subsystem: Cell wall biosynthesis